Organism: Corchorus capsularis
Source: CcapsularisCyc enzyme list, placed on PMN pathways by enzyme name (computationally predicted pathway/genome database)

Reaction steps:
1. linoleate + dioxygen + a reduced two electron carrier => crepenynate + H2O + an oxidized electron carrier (EC 1.14.99.33)
   enzyme: linoleate 12-acetylenase, encoded by CCACVL1_30643

Genes (1): CCACVL1_30643

The pathway described above is: crepenynate biosynthesis

Identifier: PWY-6013
Synonyms: crepenynic acid biosynthesis
Pathway class: Fatty Acid Containing acetylenic bond Biosynthesis; Polyunsaturated Fatty Acid Biosynthesis
Expected taxonomic range: Fungi; Viridiplantae
Expected taxonomic range: Viridiplantae
References: PMID 9572738

Summary (from the reference record of this pathway):
Crepenynic acid is an unusual fatty acid containing a triple bond, acetylenic bond. It was found in high concentration (70%) in Crepis alpina seed oil. Crepenynic acid can be converted by alkali isomerization to 8,10,12-octadecatrienoic acid and C18 cyclohexadiene monocarboxylic acid, which are valuable in high quality coatings lubricants production.
